dopamine degradation

Organism: Drosophila melanogaster
Source: FlyCyc (gene list; steps from MetaCyc) (computationally predicted pathway/genome database)

Reaction steps:
1. dopamine + H2O + dioxygen => 3,4-dihydroxyphenylacetaldehyde + ammonium + hydrogen peroxide (EC 1.4.3.4; RXN6666-4)
2. 3,4-dihydroxyphenylacetaldehyde + NAD+ + H2O => 2 H+ + (3,4-dihydroxyphenyl)acetate + NADH (EC 1.2.1.3; RXN6666-5)
3. S-adenosyl-L-methionine + (3,4-dihydroxyphenyl)acetate => H+ + homovanillate + S-adenosyl-L-homocysteine (EC 2.1.1.6; RXN6666-6)
4. S-adenosyl-L-methionine + dopamine => H+ + S-adenosyl-L-homocysteine + 3-methoxytyramine (EC 2.1.1.6; RXN6666-7)
5. dopamine + 3'-phosphoadenylyl-sulfate => adenosine 3',5'-bisphosphate + H+ + dopamine 3-O-sulfate (EC 2.8.2.1; RXN6666-9)

Genes (2): Aldh, CG31075

Identifier: PWY6666-2
Pathway class: Amide, Amidine, Amine, and Polyamine Degradation
Expected taxonomic range: Metazoa
References: PMID 13575440, 15317907, 9360553, 10404831, 7034733

Summary (from the reference record of this pathway):
The catecholamines dopamine, noradrenaline (norepinephrine), and adrenaline (epinephrine) function as neurotransmitters and hormones. They have important physiological regulatory roles and are involved in the development of many diseases. Their biosynthesis is shown in pathway catecholamine biosynthesis. Although the degradation of endogenous catecholamines has been well studied, many inaccuracies based on early studies still remain in the literature. For example, noradrenaline degradation has been depicted as a series of reactions, including oxidative deamination, that form 3,4-dihydroxymandelate, followed by O-methylation to form vanillylmandelate. However, different and updated pathways are shown in [PMID 15317907] and here.

Catecholamines are biosynthesized in both neuronal and non-neuronal cells, including the central nervous system, sympathetic nerves, adrenal medulla, gastrointestinal tract, and kidneys. They have previously been considered to be metabolized after their release from cells. They are now believed to be largely metabolized in the cells in which they are biosynthesized. In addition, intracellular catecholamines stored in vesicles were believed to be released extracellularly only upon stimulation. It is now thought that vesicular catecholamines are in a dynamic equilibrium with the cytoplasm. Outward leakage from vesicles is countered by active transport back into vesicles by monoamine transporters. The small amount of catecholamines remaining in the cytoplasm are a major source of metabolites. Reviewed in [PMID 15317907].

The metabolism of the transient (and toxic) aldehyde intermediate 3,4-dihydroxyphenylacetalcehyde by a dehydrogenase is dependent upon the presence (in noradrenaline and adrenaline) or absence (in dopamine) of the β-hydroxyl group. Its absence in dopamine and 3,4-dihydroxyphenylacetaldehyde favors oxidation by aldehyde dehydrogenase. Its presence on noradrenaline, adrenaline and 3,4-dihydroxyphenylglycolaldehyde favors reduction by aldehyde reductase or aldose reductase. Thus, dopamine is preferentially converted to an acid metabolite, and noradrenaline and adrenaline are preferentially converted to an alcohol metabolite. Reviewed in [PMID 15317907].

Overall, approximately half of the dopamine produced in the body is not converted to noradrenaline and is degraded to inactive metabolites (in [PMID 9360553]) (see catecholamine biosynthesis). The proportion varies as to site, with the brain being a minor source of dopamine metabolites. Dopamine and all of its metabolites are produced in mesenteric organs (gastrointestinal tract, spleen and pancreas). The major end products of dopamine metabolism, homovanillate, 3,4-dihydroxyphenylacetate, and dopamine sulfate are excreted in urine. Free dopamine is also excreted in urine in significant amounts and is thought to be formed from dihydroxyphenylalanine (DOPA) that is removed from circulation by the kidneys (in [PMID 9360553]).

The conversion of 3,4-dihydroxyphenylacetaldehyde to 3.4-dihydroxyphenylacetate by NAD-dependent aldehyde dehydrogenase has been shown in rat liver [PMID 7034733]. The O-methylation of 3,4-dihydroxyphenylacetate to form homovanillate is suggested by the use of this substrate by the rat enzyme [PMID 13575440], and the identification of these metabolites in human plasma [PMID 9360553]. 3-Methoxytyramine can potentially be deaminated and oxidized to homovanillate. Most homovanillate is produced in peripheral tissues, with only about 12% produced in brain. Dopamine and its metabolites 3,4-dihydroxyphenylacetate and 3-methoxytyramine can also be conjugated to their respective sulfates in the gastrointestinal tract, an important route for metabolism of dietary biogenic amines and peripherally produced dopamine. These sulfates are excreted in the urine [PMID 9360553, 10404831]. Reviewed in [PMID 15317907].
